# Glutathione metabolism - Kwoniella shivajii
KEGG pathway ksh00480
Organism: Kwoniella shivajii (Eukaryotes > Fungi > Basidiomycetes > Tremellomycetes)
Derived from the reference map by orthology, which does not show that the pathway is active here.
Class: Metabolism > Metabolism of other amino acids

Glutathione biosynthesis, glutamate => glutathione (module M00118, partly present):
1) L-Glutamate => gamma-L-Glutamyl-L-cysteine. ATP + L-Glutamate + L-Cysteine <=> ADP + Orthophosphate + gamma-L-Glutamyl-L-cysteine (R00894, EC 6.3.2.2). Catalysed by glutamate---cysteine ligase catalytic subunit: IL334_005044 (87957175).
2) gamma-L-Glutamyl-L-cysteine => Glutathione. ATP + gamma-L-Glutamyl-L-cysteine + Glycine <=> ADP + Orthophosphate + Glutathione (R00497, EC 6.3.2.3). Catalysed by glutathione synthase: IL334_001877 (87954008).

Further reactions:
  5-Oxoproline => L-Glutamate. ATP + 5-Oxoproline + 2 H2O <=> ADP + Orthophosphate + L-Glutamate (R00251, EC 3.5.2.9). Catalysed by 5-oxoprolinase (ATP-hydrolysing): IL334_004455 (87956586), IL334_004584 (87956715), IL334_005138 (87957269), IL334_006918 (87959048).
  NADPH + Glutathione disulfide => NADP+ + Glutathione. 2 Glutathione + NADP+ <=> Glutathione disulfide + NADPH + H+ (R00115, EC 1.8.1.7). Catalysed by glutathione reductase (NADPH): IL334_006513 (87958643).
  Glutathione => Cys-Gly + L-Glutamate. Glutathione + H2O <=> Cys-Gly + L-Glutamate (R00494, EC 3.4.19.13). Catalysed by gamma-glutamyltranspeptidase / glutathione hydrolase: IL334_000099 (87952230), IL334_001056 (87953187), IL334_006997 (87959127); gamma-glutamyltranspeptidase / glutathione hydrolase / leukotriene-C4 hydrolase: IL334_001976 (87954107).
  Cys-Gly => Glycine + L-Cysteine. Cys-Gly + H2O <=> L-Cysteine + Glycine (R00899, EC 3.4.13.-). Catalysed by Cys-Gly metallodipeptidase DUG1: IL334_003317 (87955448).
  Glutathione + L-Amino acid => (5-L-Glutamyl)-L-amino acid + Cys-Gly. Glutathione + L-Amino acid <=> Cys-Gly + (5-L-Glutamyl)-L-amino acid (R01262, EC 2.3.2.2). Catalysed by gamma-glutamyltranspeptidase / glutathione hydrolase: IL334_000099, IL334_001056, IL334_006997; gamma-glutamyltranspeptidase / glutathione hydrolase / leukotriene-C4 hydrolase: IL334_001976.
  RX + Glutathione => R-S-Glutathione. RX + Glutathione <=> Halide + R-S-Glutathione (R03522, EC 2.5.1.18). Catalysed by glutathione S-transferase: IL334_000558 (87952689), IL334_001350 (87953481), IL334_001822 (87953953), IL334_007400 (87959530), IL334_007473 (87959603).
  R-S-Glutathione => R-S-Cysteinylglycine + L-Glutamate. R-S-Glutathione + H2O <=> R-S-Cysteinylglycine + L-Glutamate (R03916, EC 2.3.2.2). Catalysed by gamma-glutamyltranspeptidase / glutathione hydrolase: IL334_000099, IL334_001056, IL334_006997; gamma-glutamyltranspeptidase / glutathione hydrolase / leukotriene-C4 hydrolase: IL334_001976.
  R-S-Cysteinylglycine => S-Substituted L-cysteine + Glycine. R-S-Cysteinylglycine + H2O <=> S-Substituted L-cysteine + Glycine (R04951, EC 3.4.13.-). Catalysed by Cys-Gly metallodipeptidase DUG1: IL334_003317.
  Glutathione <=> Cys-Gly + 5-Oxoproline (R11861, EC 4.3.2.7). Catalysed by glutathione-specific gamma-glutamylcyclotransferase: IL334_002243 (87954374).
  Glutathione => Glutathione disulfide. 2 Glutathione + ROOH <=> Glutathione disulfide + H2O + ROH (R12578, EC 1.11.1.27). Catalysed by glutaredoxin/glutathione-dependent peroxiredoxin: IL334_000720 (87952851).
  Tryparedoxin => Tryparedoxin disulfide. 2'-Deoxyribonucleoside diphosphate + Tryparedoxin disulfide + H2O <=> Ribonucleoside diphosphate + Tryparedoxin (R08363, EC 1.17.4.1). Catalysed by ribonucleoside-diphosphate reductase subunit M1: IL334_005393 (87957524); ribonucleoside-diphosphate reductase subunit M2: IL334_000470 (87952601), IL334_006343 (87958473).
  Trypanothione => Trypanothione disulfide. 2'-Deoxyribonucleoside diphosphate + Trypanothione disulfide + H2O <=> Ribonucleoside diphosphate + Trypanothione (R08364, EC 1.17.4.1). Catalysed by ribonucleoside-diphosphate reductase subunit M1: IL334_005393; ribonucleoside-diphosphate reductase subunit M2: IL334_000470, IL334_006343.
  NADP+ => NADPH. Isocitrate + NADP+ <=> 2-Oxoglutarate + CO2 + NADPH + H+ (R00267, EC 1.1.1.42). Catalysed by isocitrate dehydrogenase: IL334_004251 (87956382).
  NADP+ => NADPH. 6-Phospho-D-gluconate + NADP+ <=> D-Ribulose 5-phosphate + CO2 + NADPH + H+ (R01528, EC 1.1.1.44). Catalysed by 6-phosphogluconate dehydrogenase: IL334_000665 (87952796), IL334_001228 (87953359).
  NADP+ => NADPH. beta-D-Glucose 6-phosphate + NADP+ <=> D-Glucono-1,5-lactone 6-phosphate + NADPH + H+ (R02736, EC 1.1.1.363, 1.1.1.49). Catalysed by glucose-6-phosphate 1-dehydrogenase: IL334_005460 (87957591).
  L-Ornithine => Putrescine. L-Ornithine <=> Putrescine + CO2 (R00670, EC 4.1.1.17). Catalysed by ornithine decarboxylase: IL334_001018 (87953149).
  Putrescine => Spermidine. S-Adenosylmethioninamine + Putrescine <=> 5'-Methylthioadenosine + Spermidine (R01920, EC 2.5.1.16). Catalysed by spermidine synthase / saccharopine dehydrogenase (NADP+, L-glutamate-forming): IL334_005615 (87957746).
  Cadaverine => Aminopropylcadaverine. S-Adenosylmethioninamine + Cadaverine <=> 5'-Methylthioadenosine + Aminopropylcadaverine (R08359, EC 2.5.1.16). Catalysed by spermidine synthase / saccharopine dehydrogenase (NADP+, L-glutamate-forming): IL334_005615.
